Organism: Sphingomonas glacialis. Proteins placed by automatic annotation (unreviewed entries).

Sub-pathway: (S)-dihydroorotate from bicarbonate
Step 1 of 3: carbamoyl-phosphate synthase (glutamine-hydrolyzing) (EC 6.3.5.5); glutaminase (EC 3.5.1.2). Genes: carA (EAH76_19490, A0A502FIR2)
  hydrogencarbonate + L-glutamine + 2 ATP + H2O = carbamoyl phosphate + L-glutamate + 2 ADP + phosphate + 2 H(+) [RHEA:18633]
  L-glutamine + H2O = L-glutamate + NH4(+) [RHEA:15889]
Step 1 of 3: carbamoyl-phosphate synthase (glutamine-hydrolyzing) (EC 6.3.5.5); carbamoyl-phosphate synthase (ammonia) (EC 6.3.4.16). Genes: carB (EAH76_19505, A0A502FIG1)
  hydrogencarbonate + L-glutamine + 2 ATP + H2O = carbamoyl phosphate + L-glutamate + 2 ADP + phosphate + 2 H(+) [RHEA:18633]
  hydrogencarbonate + NH4(+) + 2 ATP = carbamoyl phosphate + 2 ADP + phosphate + 2 H(+) [RHEA:18029]
Step 2 of 3: aspartate carbamoyltransferase (EC 2.1.3.2). Genes: pyrB (EAH76_06695, A0A502FZN4)
  carbamoyl phosphate + L-aspartate = N-carbamoyl-L-aspartate + phosphate + H(+) [RHEA:20013]
Step 3 of 3: dihydroorotase (EC 3.5.2.3). Genes: pyrC (EAH76_21055, A0A502FFY9)
  (S)-dihydroorotate + H2O = N-carbamoyl-L-aspartate + H(+) [RHEA:24296]

Sub-pathway: orotate from (S)-dihydroorotate (quinone route)
Step 1 of 1: dihydroorotate dehydrogenase (quinone) (EC 1.3.5.2). Genes: pyrD (EAH76_17840, A0A502FK25)
  (S)-dihydroorotate + a quinone = orotate + a quinol [RHEA:30187]

Sub-pathway: UMP from orotate
Step 1 of 2: orotate phosphoribosyltransferase (EC 2.4.2.10). Genes: pyrE (EAH76_13870, A0A502FU32)
  orotidine 5'-phosphate + diphosphate = orotate + 5-phospho-alpha-D-ribose 1-diphosphate [RHEA:10380]
Step 2 of 2: orotidine-5'-phosphate decarboxylase (EC 4.1.1.23). Genes: EAH76_07400 (A0A502G019)
  orotidine 5'-phosphate + H(+) = UMP + CO2 [RHEA:11596]

Pathway: UMP biosynthesis via de novo pathway (pyrimidine metabolism) in Sphingomonas glacialis.
